A KEGG organism pathway
Organism: Sphingomonas melonis (Prokaryotes > Bacteria > Alphaproteobacteria > Sphingomonas)
The steps and any description are KEGG's general ones. This genome's genes are matched to them by orthology.

[Reactions]
* L-Asparagine => L-Aspartate. L-Asparagine + H2O <=> L-Aspartate + Ammonia (R00485, EC 3.5.1.1). Catalysed by L-asparaginase / beta-aspartyl-peptidase: BJP26_03875.
* 3-Cyano-L-alanine => gamma-Glutamyl-beta-cyanoalanine. 3-Cyano-L-alanine + L-Glutamate <=> gamma-Glutamyl-beta-cyanoalanine + H2O (R03970, EC 2.3.2.2). Catalysed by gamma-glutamyltranspeptidase / glutathione hydrolase: BJP26_13315, BJP26_18065.
* 3-Aminopropiononitrile => gamma-Glutamyl-beta-aminopropiononitrile. 3-Aminopropiononitrile + L-Glutamate <=> gamma-Glutamyl-beta-aminopropiononitrile + H2O (R03971, EC 2.3.2.2). Catalysed by gamma-glutamyltranspeptidase / glutathione hydrolase: BJP26_13315, BJP26_18065.
* Dhurrin => (S)-4-Hydroxymandelonitrile. Dhurrin + H2O <=> (S)-4-Hydroxymandelonitrile + beta-D-Glucose (R10035, EC 3.2.1.21). Catalysed by beta-glucosidase: BJP26_18410, BJP26_13235, BJP26_13270, BJP26_16685, BJP26_06465, BJP26_16825; beta-glucosidase: BJP26_08670.
* Glycine <=> L-Serine. 5,10-Methylenetetrahydrofolate + Glycine + H2O <=> Tetrahydrofolate + L-Serine (R00945, EC 2.1.2.1). Catalysed by glycine hydroxymethyltransferase: glyA (BJP26_04490), glyA (BJP26_09810).
* Prunasin => Mandelonitrile. Prunasin + H2O <=> Mandelonitrile + D-Glucose (R02558, EC 3.2.1.21). Catalysed by beta-glucosidase: BJP26_18410, BJP26_13235, BJP26_13270, BJP26_16685, BJP26_06465, BJP26_16825; beta-glucosidase: BJP26_08670.
* Amygdalin => Prunasin. Prunasin + D-Glucose <=> Amygdalin + H2O (R02985, EC 3.2.1.21). Catalysed by beta-glucosidase: BJP26_18410, BJP26_13235, BJP26_13270, BJP26_16685, BJP26_06465, BJP26_16825; beta-glucosidase: BJP26_08670.
* Lotaustralin => (2R)-2-Hydroxy-2-methylbutanenitrile. Lotaustralin + H2O <=> (2R)-2-Hydroxy-2-methylbutanenitrile + beta-D-Glucose (R10039, EC 3.2.1.21). Catalysed by beta-glucosidase: BJP26_18410, BJP26_13235, BJP26_13270, BJP26_16685, BJP26_06465, BJP26_16825; beta-glucosidase: BJP26_08670.
* Linamarin => Acetone cyanohydrin. Linamarin + H2O <=> Acetone cyanohydrin + beta-D-Glucose (R10040, EC 3.2.1.21). Catalysed by beta-glucosidase: BJP26_18410, BJP26_13235, BJP26_13270, BJP26_16685, BJP26_06465, BJP26_16825; beta-glucosidase: BJP26_08670.

[Compounds on the reference map, across all species]
Ammonia; Glycine; L-Aspartate; L-Serine; L-Phenylalanine; L-Tyrosine; L-Cysteine; L-Asparagine; L-Valine; Glutamate; L-Isoleucine; Formamide; Mandelonitrile; Prunasin; Hydrogen cyanide; Alanine; Linamarin; 3-Cyano-L-alanine; Acetone cyanohydrin; N-Hydroxy-L-tyrosine; (E)-2-Methylpropanal oxime; (S)-4-Hydroxymandelonitrile; (E)-4-Hydroxyphenylacetaldoxime; Dhurrin; 3-Aminopropiononitrile; gamma-Glutamyl-beta-cyanoalanine; alpha-Aminopropiononitrile; gamma-Amino-gamma-cyanobutanoate; gamma-Glutamyl-beta-aminopropiononitrile; Amygdalin; Lotaustralin; N,N-Dihydroxy-L-tyrosine; Phenylacetonitrile; (Z)-Phenylacetaldehyde oxime; (2R)-2-Hydroxy-2-methylbutanenitrile; (E)-2-Methylbutanal oxime; N-Hydroxy-L-phenylalanine; (E)-Phenylacetaldoxime; N,N-Dihydroxy-L-phenylalanine; N-Hydroxy-L-isoleucine; N,N-Dihydroxy-L-isoleucine; (Z)-2-Methylbutanal oxime; N-Hydroxy-L-valine; N,N-Dihydroxy-L-valine; (Z)-2-Methylpropanal oxime

The pathway described above: Cyanoamino acid metabolism - Sphingomonas melonis
KEGG pathway smy00460
Class: Metabolism > Metabolism of other amino acids

[Related pathways]
* Alanine, aspartate and glutamate metabolism; Glycine, serine and threonine metabolism; Cysteine and methionine metabolism; Valine, leucine and isoleucine biosynthesis; Tyrosine metabolism; Phenylalanine metabolism; beta-Alanine metabolism; Selenocompound metabolism; D-Amino acid metabolism; Glutathione metabolism; Nitrogen metabolism
